Butanoate metabolism - Bombus pascuorum (common carder bee)
KEGG pathway bpas00650
Organism: Bombus pascuorum (common carder bee) (Eukaryotes > Animals > Insects > Hymenoptera)
Genes are placed on KEGG's reference pathway by orthology. The organism may not use every step.
Class: Metabolism > Carbohydrate metabolism

## GABA (gamma-Aminobutyrate) shunt (module M00027, complete in this genome)
(1) L-Glutamate => 4-Aminobutanoate. L-Glutamate <=> 4-Aminobutanoate + CO2 (R00261, EC 4.1.1.15). Catalysed by glutamate decarboxylase: Gad1 (132911322).
(2) 4-Aminobutanoate <=> Succinate semialdehyde. 4-Aminobutanoate + 2-Oxoglutarate <=> Succinate semialdehyde + L-Glutamate (R01648, EC 2.6.1.19). Catalysed by 4-aminobutyrate aminotransferase / (S)-3-amino-2-methylpropionate transaminase: 132905719, Gabat (132906241).
(3) Succinate semialdehyde => Succinate. Succinate semialdehyde + NAD+ + H2O <=> Succinate + NADH + H+ (R00713, EC 1.2.1.24). Catalysed by succinate-semialdehyde dehydrogenase: Ssadh (132908808).

## Ketone body biosynthesis, acetyl-CoA => acetoacetate/3-hydroxybutyrate/acetone (module M00088, partly present)
(1) Acetyl-CoA <=> Acetoacetyl-CoA. 2 Acetyl-CoA <=> CoA + Acetoacetyl-CoA (R00238, EC 2.3.1.9). Catalysed by acetyl-CoA C-acetyltransferase: Acat2 (132908383), Acat1 (132910881).
(2) Acetoacetyl-CoA + Acetyl-CoA => (S)-3-Hydroxy-3-methylglutaryl-CoA. (S)-3-Hydroxy-3-methylglutaryl-CoA + CoA <=> Acetyl-CoA + H2O + Acetoacetyl-CoA (R01978, EC 2.3.3.10). Catalysed by hydroxymethylglutaryl-CoA synthase: Hmgs (132912976).
(3) (S)-3-Hydroxy-3-methylglutaryl-CoA => Acetoacetate + Acetyl-CoA. (S)-3-Hydroxy-3-methylglutaryl-CoA <=> Acetyl-CoA + Acetoacetate (R01360, EC 4.1.3.4). Catalysed by hydroxymethylglutaryl-CoA lyase: Hmgcl (132911658).
(4) Acetoacetate <=> (R)-3-Hydroxybutanoate. (R)-3-Hydroxybutanoate + NAD+ <=> Acetoacetate + NADH + H+ (R01361, EC 1.1.1.30). Catalysed by 3-hydroxybutyrate dehydrogenase: 132907875.
(5) From the product of step 3: Acetoacetate => Acetone. Reaction R01366. No gene is listed for this step.

## Further reactions
Acetoacetate <=> Acetoacetyl-CoA. Succinyl-CoA + Acetoacetate <=> Succinate + Acetoacetyl-CoA (R00410, EC 2.8.3.5). Catalysed by 3-oxoacid CoA-transferase: SCOT (132914403).
Butanoyl-CoA => Crotonoyl-CoA. Butanoyl-CoA + FAD <=> FADH2 + Crotonoyl-CoA (R01175, EC 1.3.8.1). Catalysed by butyryl-CoA dehydrogenase: Arc42 (132907986).
Crotonoyl-CoA <=> (S)-3-Hydroxybutanoyl-CoA. (S)-3-Hydroxybutanoyl-CoA <=> Crotonoyl-CoA + H2O (R03026, EC 4.2.1.17). Catalysed by enoyl-CoA hydratase: Echs1 (132914709); enoyl-CoA hydratase / long-chain 3-hydroxyacyl-CoA dehydrogenase: Mtpalpha (132907369).
2-Oxoglutarate => 2-Hydroxyglutarate. 2-Hydroxyglutarate + FAD <=> 2-Oxoglutarate + FADH2 (R03534, EC 1.1.99.2). Catalysed by 2-hydroxyglutarate dehydrogenase: L2HGDH (132909957).

## Modules complete in this genome
GABA (gamma-Aminobutyrate) shunt (M00027)
